Hexose metabolism in Bombella intestini

Class: Carbohydrate metabolism. Proteins placed by automatic annotation (unreviewed entries).

Member: aldose 1-epimerase (EC 5.1.3.3). Genes: AL01_04275 (A0A1S8GQF9)
  alpha-D-glucose = beta-D-glucose [RHEA:10264]
